MapMan bin: Vesicle trafficking > Golgi-ER retrograde trafficking > vesicle tethering > COG tethering complex > component COG7
Species: Vanilla planifolia
Database: MapMan bin assignment (PLAZA 5.0)
Identifier: 22.2.3.1.7
Parent bin: Vesicle trafficking > Golgi-ER retrograde trafficking > vesicle tethering > COG tethering complex

Genes assigned to this bin (3):
- HPP92_005319
- HPP92_005318
- HPP92_005328
